Menaquinone biosynthesis in Micromonospora chokoriensis

Class: Quinol/quinone metabolism. Proteins placed by automatic annotation (unreviewed entries).

Sub-pathway: menaquinol from 1,4-dihydroxy-2-naphthoate
Step 2 of 2: demethylmenaquinone methyltransferase (EC 2.1.1.163). Genes: menG (GA0070612_0901, A0A1C4UZ95)
  a 2-demethylmenaquinol + S-adenosyl-L-methionine = a menaquinol + S-adenosyl-L-homocysteine + H(+) [RHEA:42640]

Not placed at a step:
Member: futalosine hydrolase (EC 3.2.2.26). Genes: mqnB (GA0070612_0786, A0A1C4UVL0)
  futalosine + H2O = dehypoxanthine futalosine + hypoxanthine [RHEA:25904]
Member: aminodeoxyfutalosine synthase (EC 2.5.1.120). Genes: mqnE (GA0070612_0933, A0A1C4V0M6)
  3-[(1-carboxyvinyl)-oxy]benzoate + S-adenosyl-L-methionine + H2O = 6-amino-6-deoxyfutalosine + hydrogencarbonate + L-methionine + H(+) [RHEA:33075]
Member: cyclic dehypoxanthinyl futalosine synthase (EC 1.21.98.1). Genes: mqnC (GA0070612_0903, A0A1C4UZ82)
  dehypoxanthine futalosine + S-adenosyl-L-methionine = cyclic dehypoxanthinylfutalosinate + 5'-deoxyadenosine + L-methionine + H(+) [RHEA:33083]
Member: 5,8-dihydroxy-2-naphthoate synthase (EC 4.1.99.29). Genes: mqnD (GA0070612_0788, A0A1C4UVF0)
  cyclic dehypoxanthinylfutalosinate = 1,4-dihydroxy-6-naphthoate + dihydroxyacetone [RHEA:33087]
Member: chorismate dehydratase (EC 4.2.1.151). Genes: mqnA (GA0070612_0911, A0A1C4UZJ5)
  chorismate = 3-[(1-carboxyvinyl)-oxy]benzoate + H2O [RHEA:40051]
